Gut microbiome atlas model msp_1242: Glycerolipid metabolism
Organism: Muribaculaceae bacterium sp3 (metagenomic species pangenome msp_1242)
8 reactions.
The model file names no subsystems; reactions are grouped by the subsystem or pathway that their identifiers have in BiGG, VMH, KEGG or MetaCyc, so a group may be only a fragment of its pathway.

reaction | equation | compartment | EC | gene rule | PMID
rxn00763: Glycerol:NAD+ oxidoreductase | NADH + H+ + D-Glyceraldehyde => NAD + Glycerol | cytosol | 1.1.1.1, 1.1.1.2, 1.1.1.21, 1.1.1.72 | - | -
rxn00615: ATP:glycerol 3-phosphotransferase | ATP + Glycerol => ADP + Glycerol-3-phosphate | cytosol | 2.7.1.30 | - | -
rxn00765: Glycerol:NADP+ oxidoreductase | NADPH + H+ + D-Glyceraldehyde => NADP + Glycerol | cytosol | 1.1.1.1, 1.1.1.2, 1.1.1.21, 1.1.1.72 | - | -
rxn06140: 1-acylglycerol-3-phosphate O-acyltransferase | 1-Acyl-sn-glycerol 3-phosphate + Acyl-CoA => CoA + 1,2-diacyl-sn-glycerol 3-phosphate | cytosol | 2.3.1.51 | - | -
rxn06139: ATP:1,2-diacylglycerol 3-phosphotransferase | ATP + 1,2-Diacyl-sn-glycerol => ADP + 1,2-diacyl-sn-glycerol 3-phosphate | cytosol | 2.7.1.107 | - | -
rxn06219: UDPglucose:1,2-diacylglycerol 3-D-glucosyltransferase | UDP-glucose + 1,2-Diacyl-sn-glycerol <=> UDP + Glcbeta1->3acyl2Gro | cytosol | 2.4.1.157 | - | -
rxn06671: Diglucosyl diacylglycerol synthase | UDP-glucose + Glcbeta1->3acyl2Gro <=> UDP + Diglucosyl-diacylglycerol | cytosol | 2.4.1.- | - | -
rxn06850: Phosphatidylglycerol:membrane-derived-oligosaccharide-D-glucose | Phosphatidylglycerol + Diglucosyl-diacylglycerol <=> 1,2-Diacyl-sn-glycerol + Glycerophosphoglycoglycerolipid | cytosol | 2.7.8.20 | - | -